Fatty acids biosynthesis in Methanoculleus bourgensis

Genome GCF_900036045.1 (Euryarchaeota); 3 of 15 orthologous groups present.

- FabG, 3-oxoacyl-[acyl-carrier-protein] reductase (COG1028; EC 1.1.1.100): MAB1_RS10835 (WP_024265449.1, 246 aa), MAB1_RS11315 (WP_062265339.1, 282 aa)
  a (3R)-hydroxyacyl-[ACP] + NADP(+) = a 3-oxoacyl-[ACP] + NADPH + H(+)
- PaaJ, Acetyl-CoA acetyltransferase (COG0183; EC 2.3.1.9): MAB1_RS12985 (WP_062266045.1, 386 aa)
  2 acetyl-CoA = acetoacetyl-CoA + CoA
- AcpP, Acyl carrier protein (COG0236): MAB1_RS10855 (WP_048104828.1, 79 aa)
Not found in this genome: AccA (COG0825), AccB (COG0511), AccC (COG0439), AccD (COG0777), FabD (COG0331), FabH (COG0332), FabA (COG0764), FabI (COG0623), FabB (COG0304), FadB (COG1250), CaiD (COG1024), CaiA (COG1960)
